Selenocysteinyl-tRNA(Sec) biosynthesis in Lysinibacillus sphaericus

Class: Aminoacyl-tRNA biosynthesis. Proteins placed by automatic annotation (unreviewed entries).

Sub-pathway: L-seryl-tRNA(Sec) from L-serine and tRNA(Sec)
Step 1 of 1: serine--tRNA ligase (EC 6.1.1.11). Genes: serS (LS41612_00050, A0A2S0JUJ3), serS (LYSIN_04341, A0A2S5CTI9)
  tRNA(Sec) + L-serine + ATP = L-seryl-tRNA(Sec) + AMP + diphosphate + H(+) [RHEA:42580]
  tRNA(Ser) + L-serine + ATP = L-seryl-tRNA(Ser) + AMP + diphosphate + H(+) [RHEA:12292]
